EMBL GEMs Geopsychrobacter electrodiphilus DSM 16401: Glycerophospholipid metabolism
Organism: Geopsychrobacter electrodiphilus DSM 16401
149 reactions and 19 genes.
The model file names no subsystems; reactions are grouped by the subsystem or pathway that their identifiers have in BiGG, VMH, KEGG or MetaCyc, so a group may be only a fragment of its pathway.

1. Acyl-(acyl carrier protein):phosphate acyltransferase (C12:0)
   Dodecanoyl-ACP (n-C12:0ACP) + H+ + Phosphate => Acyl carrier protein + Dodecanoly-phosphate (n-C12:0)  (cytosol)
   Genes: WP_051092407.1

2. Acyl-phosphate:glycerol-3-phosphate acyltransferase (C12:0)
   Dodecanoly-phosphate (n-C12:0) + Glycerol 3-phosphate => 1-dodecanoyl-sn-glycerol 3-phosphate + H+ + Phosphate  (cytosol)
   Genes: WP_020674646.1

3. 1-tetradecanoyl-sn-glycerol 3-phosphate O-acyltransferase (n-C12:0), EC 2.3.1.51
   1-dodecanoyl-sn-glycerol 3-phosphate + Dodecanoyl-ACP (n-C12:0ACP) => Acyl carrier protein + 1,2-didodecanoyl-sn-glycerol 3-phosphate  (cytosol)
   Genes: WP_020674970.1 or WP_020677182.1

4. CDP-diacylglycerol synthetase (n-C12:0), EC 2.7.7.41
   CTP + H+ + 1,2-didodecanoyl-sn-glycerol 3-phosphate => CDP-1,2-didodecanoylglycerol + Diphosphate  (cytosol)
   Genes: WP_020675939.1 or WP_033423242.1

5. Phosphatidylglycerol synthase (n-C12:0), EC 2.7.8.5
   CDP-1,2-didodecanoylglycerol + Glycerol 3-phosphate => CMP + H+ + Phosphatidylglycerophosphate (didodecanoyl, n-C12:0)  (cytosol)

6. Phosphatidylserine syntase (n-C12:0), EC 2.7.8.8
   CDP-1,2-didodecanoylglycerol + L-Serine => CMP + H+ + Phosphatidylserine (didodecanoyl, n-C12:0)  (cytosol)
   Genes: WP_020676532.1

7. Phosphatidylserine decarboxylase (n-C12:0), EC 4.1.1.65
   H+ + Phosphatidylserine (didodecanoyl, n-C12:0) => CO2 + Phosphatidylethanolamine (didodecanoyl, n-C12:0)  (cytosol)
   Genes: WP_020676533.1

8. Phosphatidate phosphatase (n-C12:0)
   H2O + 1,2-didodecanoyl-sn-glycerol 3-phosphate => 1,2-Diacyl-sn-glycerol (didodecanoyl, n-C12:0) + Phosphate  (cytosol)

9. Diacylglycerol kinase (n-C12:0)
   1,2-Diacyl-sn-glycerol (didodecanoyl, n-C12:0) + ATP => ADP + H+ + 1,2-didodecanoyl-sn-glycerol 3-phosphate  (cytosol)
   Genes: WP_020675610.1

10. Acylphosphatase (C12:0)
   Dodecanoly-phosphate (n-C12:0) + H2O => Dodecanoate (n-C12:0) + 2 H+ + Phosphate  (cytosol)
   Genes: WP_020675388.1

11. 2-acyl-glycerophospho-glycerol acyltransferase (n-C12:0)
   2-Acyl-sn-glycero-3-phosphoglycerol (n-C12:0) + ATP + Dodecanoate (n-C12:0) => AMP + Phosphatidylglycerol (didodecanoyl, n-C12:0) + Diphosphate  (cytosol)

12. Acyl-(acyl carrier protein):phosphate acyltransferase (C14:0)
   H+ + Myristoyl-ACP (n-C14:0ACP) + Phosphate => Acyl carrier protein + Tetradecanoyl-phosphate (n-C14:0)  (cytosol)
   Genes: WP_051092407.1

13. Acyl-phosphate:glycerol-3-phosphate acyltransferase (C14:0)
   Glycerol 3-phosphate + Tetradecanoyl-phosphate (n-C14:0) => 1-tetradecanoyl-sn-glycerol 3-phosphate + H+ + Phosphate  (cytosol)
   Genes: WP_020674646.1

14. 1-tetradecanoyl-sn-glycerol 3-phosphate O-acyltransferase (n-C14:0), EC 2.3.1.51
   1-tetradecanoyl-sn-glycerol 3-phosphate + Myristoyl-ACP (n-C14:0ACP) => Acyl carrier protein + 1,2-ditetradecanoyl-sn-glycerol 3-phosphate  (cytosol)
   Genes: WP_020674970.1 or WP_020677182.1

15. CDP-diacylglycerol synthetase (n-C14:0), EC 2.7.7.41
   CTP + H+ + 1,2-ditetradecanoyl-sn-glycerol 3-phosphate => CDP-1,2-ditetradecanoylglycerol + Diphosphate  (cytosol)
   Genes: WP_020675939.1 or WP_033423242.1

16. Phosphatidylglycerol synthase (n-C14:0)
   CDP-1,2-ditetradecanoylglycerol + Glycerol 3-phosphate => CMP + H+ + Phosphatidylglycerophosphate (ditetradecanoyl, n-C14:0)  (cytosol)

17. Phosphatidylglycerol phosphate phosphatase (n-C14:0)
   H2O + Phosphatidylglycerophosphate (ditetradecanoyl, n-C14:0) => Phosphatidylglycerol (ditetradecanoyl, n-C14:0) + Phosphate  (cytosol)

18. Phosphatidylserine syntase (n-C14:0)
   CDP-1,2-ditetradecanoylglycerol + L-Serine => CMP + H+ + Phosphatidylserine (ditetradecanoyl, n-C14:0)  (cytosol)
   Genes: WP_020676532.1

19. Phosphatidylserine decarboxylase (n-C14:0)
   H+ + Phosphatidylserine (ditetradecanoyl, n-C14:0) => CO2 + Phosphatidylethanolamine (ditetradecanoyl, n-C14:0)  (cytosol)
   Genes: WP_020676533.1

20. Phosphatidate phosphatase (n-C14:0)
   H2O + 1,2-ditetradecanoyl-sn-glycerol 3-phosphate => 1,2-Diacyl-sn-glycerol (ditetradecanoyl, n-C14:0) + Phosphate  (cytosol)

21. Diacylglycerol kinase (n-C14:0)
   1,2-Diacyl-sn-glycerol (ditetradecanoyl, n-C14:0) + ATP => ADP + H+ + 1,2-ditetradecanoyl-sn-glycerol 3-phosphate  (cytosol)
   Genes: WP_020675610.1

22. Acylphosphatase (C14:0)
   H2O + Tetradecanoyl-phosphate (n-C14:0) => 2 H+ + Phosphate + Tetradecanoate (n-C14:0)  (cytosol)
   Genes: WP_020675388.1

23. Acyl-(acyl carrier protein):phosphate acyltransferase (C14:1)
   H+ + Phosphate + Cis-tetradec-7-enoyl-[acyl-carrier protein] (n-C14:1) => Acyl carrier protein + Tetradecanoyl-phosphate (n-C14:1)  (cytosol)
   Genes: WP_051092407.1

24. Acyl-phosphate:glycerol-3-phosphate acyltransferase (C14:1)
   Glycerol 3-phosphate + Tetradecanoyl-phosphate (n-C14:1) => 1-tetradec-7-enoyl-sn-glycerol 3-phosphate + H+ + Phosphate  (cytosol)
   Genes: WP_020674646.1

25. 1-tetradec-7-enoyl-sn-glycerol 3-phosphate O-acyltransferase (n-C14:1), EC 2.3.1.51
   1-tetradec-7-enoyl-sn-glycerol 3-phosphate + Cis-tetradec-7-enoyl-[acyl-carrier protein] (n-C14:1) => Acyl carrier protein + 1,2-ditetradec-7-enoyl-sn-glycerol 3-phosphate  (cytosol)
   Genes: WP_020674970.1 or WP_020677182.1

26. CDP-diacylglycerol synthetase (n-C14:1), EC 2.7.7.41
   CTP + H+ + 1,2-ditetradec-7-enoyl-sn-glycerol 3-phosphate => CDP-1,2-ditetradec-7-enoylglycerol + Diphosphate  (cytosol)
   Genes: WP_033423242.1

27. Phosphatidylglycerol synthase (n-C14:1)
   CDP-1,2-ditetradec-7-enoylglycerol + Glycerol 3-phosphate => CMP + H+ + Phosphatidylglycerophosphate (ditetradec-7-enoyl, n-C14:1)  (cytosol)

28. Phosphatidylserine syntase (n-C14:1)
   CDP-1,2-ditetradec-7-enoylglycerol + L-Serine => CMP + H+ + Phosphatidylserine (ditetradec-7-enoyl, n-C14:1)  (cytosol)
   Genes: WP_020676532.1

29. Phosphatidylserine decarboxylase (n-C14:1)
   H+ + Phosphatidylserine (ditetradec-7-enoyl, n-C14:1) => CO2 + Phosphatidylethanolamine (ditetradec-7-enoyl, n-C14:1)  (cytosol)
   Genes: WP_020676533.1

30. Phosphatidate phosphatase (n-C14:1)
   H2O + 1,2-ditetradec-7-enoyl-sn-glycerol 3-phosphate => 1,2-Diacyl-sn-glycerol (ditetradec-7-enoyl, n-C14:1) + Phosphate  (cytosol)

31. Diacylglycerol kinase (n-C14:1)
   1,2-Diacyl-sn-glycerol (ditetradec-7-enoyl, n-C14:1) + ATP => ADP + H+ + 1,2-ditetradec-7-enoyl-sn-glycerol 3-phosphate  (cytosol)
   Genes: WP_020675610.1

32. Acylphosphatase (C14:1)
   H2O + Tetradecanoyl-phosphate (n-C14:1) => 2 H+ + Phosphate + Tetradecenoate (n-C14:1)  (cytosol)
   Genes: WP_020675388.1

33. 2-acyl-glycerophospho-glycerol acyltransferase (n-C14:1)
   2-Acyl-sn-glycero-3-phosphoglycerol (n-C14:1) + ATP + Tetradecenoate (n-C14:1) => AMP + Phosphatidylglycerol (ditetradec-7-enoyl, n-C14:1) + Diphosphate  (cytosol)

34. Acyl-(acyl carrier protein):phosphate acyltransferase (C16:0)
   H+ + Palmitoyl-ACP (n-C16:0ACP) + Phosphate => Acyl carrier protein + Hexadecanoyl-phosphate (n-C16:0)  (cytosol)
   Genes: WP_051092407.1

35. Acyl-phosphate:glycerol-3-phosphate acyltransferase (C16:0)
   Glycerol 3-phosphate + Hexadecanoyl-phosphate (n-C16:0) => 1-hexadecanoyl-sn-glycerol 3-phosphate + H+ + Phosphate  (cytosol)
   Genes: WP_020674646.1

36. 1-hexadecanoyl-sn-glycerol 3-phosphate O-acyltransferase (n-C16:0), EC 2.3.1.51
   1-hexadecanoyl-sn-glycerol 3-phosphate + Palmitoyl-ACP (n-C16:0ACP) => Acyl carrier protein + 1,2-dihexadecanoyl-sn-glycerol 3-phosphate  (cytosol)
   Genes: WP_020674970.1 or WP_020677182.1 or WP_020677821.1

37. CDP-diacylglycerol synthetase (n-C16:0), EC 2.7.7.41
   CTP + H+ + 1,2-dihexadecanoyl-sn-glycerol 3-phosphate => CDP-1,2-dihexadecanoylglycerol + Diphosphate  (cytosol)
   Genes: WP_020675939.1 or WP_033423242.1

38. Phosphatidylglycerol synthase (n-C16:0), EC 2.7.8.5
   CDP-1,2-dihexadecanoylglycerol + Glycerol 3-phosphate => CMP + H+ + Phosphatidylglycerophosphate (dihexadecanoyl, n-C16:0)  (cytosol)

39. Phosphatidylglycerol phosphate phosphatase (n-C16:0), EC 3.1.3.27
   H2O + Phosphatidylglycerophosphate (dihexadecanoyl, n-C16:0) => Phosphatidylglycerol (dihexadecanoyl, n-C16:0) + Phosphate  (cytosol)

40. Phosphatidylserine syntase (n-C16:0), EC 2.7.8.8
   CDP-1,2-dihexadecanoylglycerol + L-Serine => CMP + H+ + Phosphatidylserine (dihexadecanoyl, n-C16:0)  (cytosol)
   Genes: WP_020676532.1

41. Phosphatidylserine decarboxylase (n-C16:0), EC 4.1.1.65
   H+ + Phosphatidylserine (dihexadecanoyl, n-C16:0) => CO2 + Phosphatidylethanolamine (dihexadecanoyl, n-C16:0)  (cytosol)
   Genes: WP_020676533.1

42. Phosphatidate phosphatase (n-C16:0), EC 3.1.3.4
   H2O + 1,2-dihexadecanoyl-sn-glycerol 3-phosphate => 1,2-Diacyl-sn-glycerol (dihexadecanoyl, n-C16:0) + Phosphate  (cytosol)

43. Diacylglycerol kinase (n-C16:0), EC 2.7.1.107
   1,2-Diacyl-sn-glycerol (dihexadecanoyl, n-C16:0) + ATP => ADP + H+ + 1,2-dihexadecanoyl-sn-glycerol 3-phosphate  (cytosol)
   Genes: WP_020675610.1

44. Acylphosphatase (C16:0)
   H2O + Hexadecanoyl-phosphate (n-C16:0) => 2 H+ + Hexadecanoate (n-C16:0) + Phosphate  (cytosol)
   Genes: WP_020675388.1

45. Acyl-(acyl carrier protein):phosphate acyltransferase (C16:1)
   H+ + Cis-hexadec-9-enoyl-[acyl-carrier protein] (n-C16:1) + Phosphate => Acyl carrier protein + Hexadecanoyl-phosphate (n-C16:1)  (cytosol)
   Genes: WP_051092407.1

46. Acyl-phosphate:glycerol-3-phosphate acyltransferase (C16:1)
   Glycerol 3-phosphate + Hexadecanoyl-phosphate (n-C16:1) => 1-hexadec-9-enoyl-sn-glycerol 3-phosphate + H+ + Phosphate  (cytosol)
   Genes: WP_020674646.1

47. 1-hexadec-7-enoyl-sn-glycerol 3-phosphate O-acyltransferase (n-C16:1), EC 2.3.1.51
   1-hexadec-9-enoyl-sn-glycerol 3-phosphate + Cis-hexadec-9-enoyl-[acyl-carrier protein] (n-C16:1) => Acyl carrier protein + 1,2-dihexadec-9-enoyl-sn-glycerol 3-phosphate  (cytosol)
   Genes: WP_020674970.1 or WP_020677182.1

48. CDP-diacylglycerol synthetase (n-C16:1), EC 2.7.7.41
   CTP + H+ + 1,2-dihexadec-9-enoyl-sn-glycerol 3-phosphate => CDP-1,2-dihexadec-9-enoylglycerol + Diphosphate  (cytosol)
   Genes: WP_020675939.1 or WP_033423242.1

49. Phosphatidylglycerol synthase (n-C16:1), EC 2.7.8.5
   CDP-1,2-dihexadec-9-enoylglycerol + Glycerol 3-phosphate => CMP + H+ + Phosphatidylglycerophosphate (dihexadec-9-enoyl, n-C16:1)  (cytosol)

50. Phosphatidylglycerol phosphate phosphatase (n-C16:1), EC 3.1.3.27
   H2O + Phosphatidylglycerophosphate (dihexadec-9-enoyl, n-C16:1) => Phosphatidylglycerol (dihexadec-9-enoyl, n-C16:1) + Phosphate  (cytosol)

51. Phosphatidylserine syntase (n-C16:1), EC 2.7.8.8
   CDP-1,2-dihexadec-9-enoylglycerol + L-Serine => CMP + H+ + Phosphatidylserine (dihexadec-9-enoyl, n-C16:1)  (cytosol)
   Genes: WP_020676532.1

52. Phosphatidylserine decarboxylase (n-C16:1), EC 4.1.1.65
   H+ + Phosphatidylserine (dihexadec-9-enoyl, n-C16:1) => CO2 + Phosphatidylethanolamine (dihexadec-9enoyl, n-C16:1)  (cytosol)
   Genes: WP_020676533.1

53. Phosphatidate phosphatase (n-C16:1)
   H2O + 1,2-dihexadec-9-enoyl-sn-glycerol 3-phosphate => 1,2-Diacyl-sn-glycerol (dihexadec-9-enoyl, n-C16:1) + Phosphate  (cytosol)

54. Diacylglycerol kinase (n-C16:1)
   1,2-Diacyl-sn-glycerol (dihexadec-9-enoyl, n-C16:1) + ATP => ADP + H+ + 1,2-dihexadec-9-enoyl-sn-glycerol 3-phosphate  (cytosol)
   Genes: WP_020675610.1

55. Acylphosphatase (C16:1)
   H2O + Hexadecanoyl-phosphate (n-C16:1) => 2 H+ + Hexadecenoate (n-C16:1) + Phosphate  (cytosol)
   Genes: WP_020675388.1

56. Acyl-(acyl carrier protein):phosphate acyltransferase (C18:0)
   H+ + Octadecanoyl-ACP (n-C18:0ACP) + Phosphate => Acyl carrier protein + Octadecanoyl-phosphate (n-C18:0)  (cytosol)
   Genes: WP_051092407.1

57. Acyl-phosphate:glycerol-3-phosphate acyltransferase (C18:0)
   Glycerol 3-phosphate + Octadecanoyl-phosphate (n-C18:0) => 1-octadecanoyl-sn-glycerol 3-phosphate + H+ + Phosphate  (cytosol)
   Genes: WP_020674646.1

58. 1-octadecanoyl-sn-glycerol 3-phosphate O-acyltransferase (n-C18:0), EC 2.3.1.51
   1-octadecanoyl-sn-glycerol 3-phosphate + Octadecanoyl-ACP (n-C18:0ACP) => Acyl carrier protein + 1,2-dioctadecanoyl-sn-glycerol 3-phosphate  (cytosol)
   Genes: WP_020674970.1 or WP_020677182.1

59. CDP-diacylglycerol synthetase (n-C18:0), EC 2.7.7.41
   CTP + H+ + 1,2-dioctadecanoyl-sn-glycerol 3-phosphate => CDP-1,2-dioctadecanoylglycerol + Diphosphate  (cytosol)
   Genes: WP_020675939.1 or WP_033423242.1

60. Phosphatidylglycerol synthase (n-C18:0), EC 2.7.8.5
   CDP-1,2-dioctadecanoylglycerol + Glycerol 3-phosphate => CMP + H+ + Phosphatidylglycerophosphate (dioctadecanoyl, n-C18:0)  (cytosol)

61. Phosphatidylserine syntase (n-C18:0), EC 2.7.8.8
   CDP-1,2-dioctadecanoylglycerol + L-Serine => CMP + H+ + Phosphatidylserine (dioctadecanoyl, n-C18:0)  (cytosol)
   Genes: WP_020676532.1

62. Phosphatidylserine decarboxylase (n-C18:0), EC 4.1.1.65
   H+ + Phosphatidylserine (dioctadecanoyl, n-C18:0) => CO2 + Phosphatidylethanolamine (dioctadecanoyl, n-C18:0)  (cytosol)
   Genes: WP_020676533.1

63. Phosphatidate phosphatase (n-C18:0)
   H2O + 1,2-dioctadecanoyl-sn-glycerol 3-phosphate => 1,2-Diacyl-sn-glycerol (dioctadecanoyl, n-C18:0) + Phosphate  (cytosol)

64. Diacylglycerol kinase (n-C18:0)
   1,2-Diacyl-sn-glycerol (dioctadecanoyl, n-C18:0) + ATP => ADP + H+ + 1,2-dioctadecanoyl-sn-glycerol 3-phosphate  (cytosol)
   Genes: WP_020675610.1

65. Acylphosphatase (C18:0)
   H2O + Octadecanoyl-phosphate (n-C18:0) => 2 H+ + Octadecanoate (n-C18:0) + Phosphate  (cytosol)
   Genes: WP_020675388.1

66. 2-acyl-glycerophospho-glycerol acyltransferase (n-C18:0)
   2-Acyl-sn-glycero-3-phosphoglycerol (n-C18:0) + ATP + Octadecanoate (n-C18:0) => AMP + Phosphatidylglycerol (dioctadecanoyl, n-C18:0) + Diphosphate  (cytosol)

67. Acyl-(acyl carrier protein):phosphate acyltransferase (C18:1)
   H+ + Cis-octadec-11-enoyl-[acyl-carrier protein] (n-C18:1) + Phosphate => Acyl carrier protein + Octadecanoyl-phosphate (n-C18:1)  (cytosol)
   Genes: WP_051092407.1

68. Acyl-phosphate:glycerol-3-phosphate acyltransferase (C18:1)
   Glycerol 3-phosphate + Octadecanoyl-phosphate (n-C18:1) => 1-octadec-11-enoyl-sn-glycerol 3-phosphate + H+ + Phosphate  (cytosol)
   Genes: WP_020674646.1

69. 1-octadec-7-enoyl-sn-glycerol 3-phosphate O-acyltransferase (n-C18:1), EC 2.3.1.51
   1-octadec-11-enoyl-sn-glycerol 3-phosphate + Cis-octadec-11-enoyl-[acyl-carrier protein] (n-C18:1) => Acyl carrier protein + 1,2-dioctadec-11-enoyl-sn-glycerol 3-phosphate  (cytosol)
   Genes: WP_020674970.1 or WP_020677182.1

70. CDP-diacylglycerol synthetase (n-C18:1), EC 2.7.7.41
   CTP + H+ + 1,2-dioctadec-11-enoyl-sn-glycerol 3-phosphate => CDP-1,2-dioctadec-11-enoylglycerol + Diphosphate  (cytosol)
   Genes: WP_020675939.1 or WP_033423242.1

71. Phosphatidylglycerol synthase (n-C18:1), EC 2.7.8.5
   CDP-1,2-dioctadec-11-enoylglycerol + Glycerol 3-phosphate => CMP + H+ + Phosphatidylglycerophosphate (dioctadec-11-enoyl, n-C18:1)  (cytosol)

72. Phosphatidylglycerol phosphate phosphatase (n-C18:1), EC 3.1.3.27
   H2O + Phosphatidylglycerophosphate (dioctadec-11-enoyl, n-C18:1) => Phosphatidylglycerol (dioctadec-11-enoyl, n-C18:1) + Phosphate  (cytosol)

73. Phosphatidylserine syntase (n-C18:1), EC 2.7.8.8
   CDP-1,2-dioctadec-11-enoylglycerol + L-Serine => CMP + H+ + Phosphatidylserine (dioctadec-11-enoyl, n-C18:1)  (cytosol)
   Genes: WP_020676532.1

74. Phosphatidylserine decarboxylase (n-C18:1), EC 4.1.1.65
   H+ + Phosphatidylserine (dioctadec-11-enoyl, n-C18:1) => CO2 + Phosphatidylethanolamine (dioctadec-11-enoyl, n-C18:1)  (cytosol)
   Genes: WP_020676533.1

75. Phosphatidate phosphatase (n-C18:1)
   H2O + 1,2-dioctadec-11-enoyl-sn-glycerol 3-phosphate => 1,2-Diacyl-sn-glycerol (dioctadec-11-enoyl, n-C18:1) + Phosphate  (cytosol)

76. Diacylglycerol kinase (n-C18:1)
   1,2-Diacyl-sn-glycerol (dioctadec-11-enoyl, n-C18:1) + ATP => ADP + H+ + 1,2-dioctadec-11-enoyl-sn-glycerol 3-phosphate  (cytosol)
   Genes: WP_020675610.1

77. Acylphosphatase (C18:1)
   H2O + Octadecanoyl-phosphate (n-C18:1) => 2 H+ + Octadecenoate (n-C18:1) + Phosphate  (cytosol)
   Genes: WP_020675388.1

78. Aldose reductase (acetol)
   Acetol + H+ + NADH => (R)-Propane-1,2-diol + NAD+  (cytosol)
   Genes: WP_020676757.1

79. Glycerophosphodiester phosphodiesterase (Glycerophosphocholine), EC 3.1.4.46
   Sn-Glycero-3-phosphocholine + H2O => Choline + Glycerol 3-phosphate + H+  (cytosol)
   Genes: WP_020677828.1

80. Glycerol-3-phosphate dehydrogenase (NAD), EC 1.1.1.94
   Glycerol 3-phosphate + NAD+ <=> Dihydroxyacetone phosphate + H+ + NADH  (cytosol)
   Genes: WP_020678241.1

81. Glycerophosphodiester phosphodiesterase (Glycerophosphoethanolamine), EC 3.1.4.46
   Sn-Glycero-3-phosphoethanolamine + H2O => Ethanolamine + Glycerol 3-phosphate + H+  (cytosol)
   Genes: WP_020677828.1

82. Glycerophosphodiester phosphodiesterase (Glycerophosphoserine), EC 3.1.4.46
   Glycerophosphoserine + H2O => Glycerol 3-phosphate + H+ + L-Serine  (cytosol)
   Genes: WP_020677828.1

83. Glycerophosphodiester phosphodiesterase (Glycerophosphoglycerol), EC 3.1.4.46
   Glycerophosphoglycerol + H2O => Glycerol + Glycerol 3-phosphate + H+  (cytosol)
   Genes: WP_020677828.1

84. Phosphatidylglycerol phosphate phosphatase (periplasm, n-C14:0), EC 3.1.3.27
   H2O + Phosphatidylglycerophosphate (didodecanoyl, n-C12:0) => Phosphatidylglycerol (didodecanoyl, n-C12:0) + Phosphate  (periplasm)

85. Cardiolipin synthase (periplasmic, n-C12:0)
   2 Phosphatidylglycerol (didodecanoyl, n-C12:0) <=> Cardiolipin (tetradodecanoyl, n-C12:0) + Glycerol  (periplasm)
   Genes: WP_020676064.1 or WP_020676188.1 or WP_026362462.1

86. Cardiolipin hydrolase (periplasm, n-C12:0)
   Cardiolipin (tetradodecanoyl, n-C12:0) + H2O => H+ + 1,2-didodecanoyl-sn-glycerol 3-phosphate + Phosphatidylglycerol (didodecanoyl, n-C12:0)  (periplasm)

87. Phospholipase A2 (phosphatidate, n-C12:0) (periplasm), EC 3.1.1.4
   H2O + 1,2-didodecanoyl-sn-glycerol 3-phosphate => 1-dodecanoyl-sn-glycerol 3-phosphate + Dodecanoate (n-C12:0) + H+  (periplasm)
   Genes: WP_020676649.1

88. Lysophospholipase L1 (2-acylglycerophosphotidate, n-C12:0) (periplasm), EC 3.1.1.5
   1-dodecanoyl-sn-glycerol 3-phosphate + H2O => Dodecanoate (n-C12:0) + Glycerol 3-phosphate + H+  (periplasm)
   Genes: WP_020677474.1

89. Phospholipase A1 (phosphatidylglycerol, n-C12:0) (periplasm)
   H2O + Phosphatidylglycerol (didodecanoyl, n-C12:0) => 2-Acyl-sn-glycero-3-phosphoglycerol (n-C12:0) + Dodecanoate (n-C12:0) + H+  (periplasm)
   Genes: WP_020676649.1

90. Phospholipase A2 (phosphatidylglycerol, n-C12:0) (periplasm)
   H2O + Phosphatidylglycerol (didodecanoyl, n-C12:0) => 1-Acyl-sn-glycero-3-phosphoglycerol (n-C12:0) + Dodecanoate (n-C12:0) + H+  (periplasm)
   Genes: WP_020676649.1

91. Lysophospholipase L1 (2-acylglycerophosphoglycerol, n-C12:0) (periplasm)
   1-Acyl-sn-glycero-3-phosphoglycerol (n-C12:0) + H2O => Dodecanoate (n-C12:0) + Glycerophosphoglycerol + H+  (periplasm)
   Genes: WP_020677474.1

92. Cardiolipin synthase (periplasmic, n-C14:0)
   2 Phosphatidylglycerol (ditetradecanoyl, n-C14:0) <=> Cardiolipin (tetratetradecanoyl, n-C14:0) + Glycerol  (periplasm)
   Genes: WP_020676064.1 or WP_020676188.1

93. Cardiolipin hydrolase (periplasm, n-C14:0)
   Cardiolipin (tetratetradecanoyl, n-C14:0) + H2O => H+ + 1,2-ditetradecanoyl-sn-glycerol 3-phosphate + Phosphatidylglycerol (ditetradecanoyl, n-C14:0)  (periplasm)

94. Phospholipase A2 (phosphatidate, n-C14:0) (periplasm), EC 3.1.1.4
   H2O + 1,2-ditetradecanoyl-sn-glycerol 3-phosphate => 1-tetradecanoyl-sn-glycerol 3-phosphate + H+ + Tetradecanoate (n-C14:0)  (periplasm)
   Genes: WP_020676649.1

95. Lysophospholipase L1 (2-acylglycerophosphotidate, n-C14:0) (periplasm), EC 3.1.1.5
   1-tetradecanoyl-sn-glycerol 3-phosphate + H2O => Glycerol 3-phosphate + H+ + Tetradecanoate (n-C14:0)  (periplasm)
   Genes: WP_020677474.1

96. Phospholipase A2 (phosphatidylglycerol, n-C14:0) (periplasm)
   H2O + Phosphatidylglycerol (ditetradecanoyl, n-C14:0) => 1-Acyl-sn-glycero-3-phosphoglycerol (n-C14:0) + H+ + Tetradecanoate (n-C14:0)  (periplasm)
   Genes: WP_020676649.1

97. Lysophospholipase L1 (2-acylglycerophosphoglycerol, n-C14:0) (periplasm)
   1-Acyl-sn-glycero-3-phosphoglycerol (n-C14:0) + H2O => Glycerophosphoglycerol + H+ + Tetradecanoate (n-C14:0)  (periplasm)
   Genes: WP_020677474.1

98. Cardiolipin synthase (periplasmic, n-C14:1)
   2 Phosphatidylglycerol (ditetradec-7-enoyl, n-C14:1) <=> Cardiolipin (tetratetradec-7-enoyl, n-C14:1) + Glycerol  (periplasm)
   Genes: WP_020676064.1 or WP_020676188.1

99. Cardiolipin hydrolase (periplasm, n-C14:1)
   Cardiolipin (tetratetradec-7-enoyl, n-C14:1) + H2O => H+ + 1,2-ditetradec-7-enoyl-sn-glycerol 3-phosphate + Phosphatidylglycerol (ditetradec-7-enoyl, n-C14:1)  (periplasm)

100. Phospholipase A2 (phosphatidate, n-C14:1) (periplasm), EC 3.1.1.4
   H2O + 1,2-ditetradec-7-enoyl-sn-glycerol 3-phosphate => 1-tetradec-7-enoyl-sn-glycerol 3-phosphate + H+ + Tetradecenoate (n-C14:1)  (periplasm)
   Genes: WP_020676649.1

101. Lysophospholipase L1 (2-acylglycerophosphotidate, n-C14:1) (periplasm), EC 3.1.1.5
   1-tetradec-7-enoyl-sn-glycerol 3-phosphate + H2O => Glycerol 3-phosphate + H+ + Tetradecenoate (n-C14:1)  (periplasm)
   Genes: WP_020677474.1

102. Phospholipase A1 (phosphatidylglycerol, n-C14:1) (periplasm)
   H2O + Phosphatidylglycerol (ditetradec-7-enoyl, n-C14:1) => 2-Acyl-sn-glycero-3-phosphoglycerol (n-C14:1) + H+ + Tetradecenoate (n-C14:1)  (periplasm)
   Genes: WP_020676649.1

103. Phospholipase A2 (phosphatidylglycerol, n-C14:1) (periplasm)
   H2O + Phosphatidylglycerol (ditetradec-7-enoyl, n-C14:1) => 1-Acyl-sn-glycero-3-phosphoglycerol (n-C14:1) + H+ + Tetradecenoate (n-C14:1)  (periplasm)
   Genes: WP_020676649.1

104. Lysophospholipase L1 (2-acylglycerophosphoglycerol, n-C14:1) (periplasm)
   1-Acyl-sn-glycero-3-phosphoglycerol (n-C14:1) + H2O => Glycerophosphoglycerol + H+ + Tetradecenoate (n-C14:1)  (periplasm)
   Genes: WP_020677474.1

105. Cardiolipin synthase (periplasmic, n-C16:0)
   2 Phosphatidylglycerol (dihexadecanoyl, n-C16:0) <=> Cardiolipin (tetrahexadecanoyl, n-C16:0) + Glycerol  (periplasm)
   Genes: WP_020676064.1 or WP_020676188.1 or WP_026362462.1

106. Cardiolipin hydrolase (periplasm, n-C16:0)
   Cardiolipin (tetrahexadecanoyl, n-C16:0) + H2O => H+ + 1,2-dihexadecanoyl-sn-glycerol 3-phosphate + Phosphatidylglycerol (dihexadecanoyl, n-C16:0)  (periplasm)

107. Phospholipase A2 (phosphatidate, n-C16:0) (periplasm), EC 3.1.1.4
   H2O + 1,2-dihexadecanoyl-sn-glycerol 3-phosphate => 1-hexadecanoyl-sn-glycerol 3-phosphate + H+ + Hexadecanoate (n-C16:0)  (periplasm)
   Genes: WP_020676649.1

108. Lysophospholipase L1 (2-acylglycerophosphotidate, n-C16:0) (periplasm), EC 3.1.1.5
   1-hexadecanoyl-sn-glycerol 3-phosphate + H2O => Glycerol 3-phosphate + H+ + Hexadecanoate (n-C16:0)  (periplasm)
   Genes: WP_020677474.1

109. Phospholipase A2 (phosphatidylglycerol, n-C16:0) (periplasm)
   H2O + Phosphatidylglycerol (dihexadecanoyl, n-C16:0) => 1-Acyl-sn-glycero-3-phosphoglycerol (n-C16:0) + H+ + Hexadecanoate (n-C16:0)  (periplasm)
   Genes: WP_020676649.1

110. Lysophospholipase L1 (2-acylglycerophosphoglycerol, n-C16:0) (periplasm)
   1-Acyl-sn-glycero-3-phosphoglycerol (n-C16:0) + H2O => Glycerophosphoglycerol + H+ + Hexadecanoate (n-C16:0)  (periplasm)
   Genes: WP_020677474.1

111. Cardiolipin synthase (periplasmic, n-C16:1)
   2 Phosphatidylglycerol (dihexadec-9-enoyl, n-C16:1) <=> Cardiolipin (tetrahexadec-9-enoyl, n-C16:1) + Glycerol  (periplasm)
   Genes: WP_020676064.1 or WP_020676188.1 or WP_026362462.1

112. Cardiolipin hydrolase (periplasm, n-C16:1)
   Cardiolipin (tetrahexadec-9-enoyl, n-C16:1) + H2O => H+ + 1,2-dihexadec-9-enoyl-sn-glycerol 3-phosphate + Phosphatidylglycerol (dihexadec-9-enoyl, n-C16:1)  (periplasm)

113. Phospholipase A2 (phosphatidate, n-C16:1) (periplasm)
   H2O + 1,2-dihexadec-9-enoyl-sn-glycerol 3-phosphate => 1-hexadec-9-enoyl-sn-glycerol 3-phosphate + H+ + Hexadecenoate (n-C16:1)  (periplasm)
   Genes: WP_020676649.1

114. Lysophospholipase L1 (2-acylglycerophosphotidate, n-C16:1) (periplasm)
   1-hexadec-9-enoyl-sn-glycerol 3-phosphate + H2O => Glycerol 3-phosphate + H+ + Hexadecenoate (n-C16:1)  (periplasm)
   Genes: WP_020677474.1

115. Phospholipase A2 (phosphatidylglycerol, n-C16:1) (periplasm)
   H2O + Phosphatidylglycerol (dihexadec-9-enoyl, n-C16:1) => 1-Acyl-sn-glycero-3-phosphoglycerol (n-C16:1) + H+ + Hexadecenoate (n-C16:1)  (periplasm)
   Genes: WP_020676649.1

116. Lysophospholipase L1 (2-acylglycerophosphoglycerol, n-C16:1) (periplasm)
   1-Acyl-sn-glycero-3-phosphoglycerol (n-C16:1) + H2O => Glycerophosphoglycerol + H+ + Hexadecenoate (n-C16:1)  (periplasm)
   Genes: WP_020677474.1

117. Cardiolipin synthase (periplasmic, n-C18:0)
   2 Phosphatidylglycerol (dioctadecanoyl, n-C18:0) <=> Cardiolipin (tetraoctadecanoyl, n-C18:0) + Glycerol  (periplasm)
   Genes: WP_020676064.1 or WP_020676188.1 or WP_026362462.1

118. Cardiolipin hydrolase (periplasm, n-C18:0)
   Cardiolipin (tetraoctadecanoyl, n-C18:0) + H2O => H+ + 1,2-dioctadecanoyl-sn-glycerol 3-phosphate + Phosphatidylglycerol (dioctadecanoyl, n-C18:0)  (periplasm)

119. Phospholipase A2 (phosphatidate, n-C18:0) (periplasm), EC 3.1.1.4
   H2O + 1,2-dioctadecanoyl-sn-glycerol 3-phosphate => 1-octadecanoyl-sn-glycerol 3-phosphate + H+ + Octadecanoate (n-C18:0)  (periplasm)
   Genes: WP_020676649.1

120. Lysophospholipase L1 (2-acylglycerophosphotidate, n-C18:0) (periplasm), EC 3.1.1.5
   1-octadecanoyl-sn-glycerol 3-phosphate + H2O => Glycerol 3-phosphate + H+ + Octadecanoate (n-C18:0)  (periplasm)
   Genes: WP_020677474.1

121. Phospholipase A1 (phosphatidylglycerol, n-C18:0) (periplasm)
   H2O + Phosphatidylglycerol (dioctadecanoyl, n-C18:0) => 2-Acyl-sn-glycero-3-phosphoglycerol (n-C18:0) + H+ + Octadecanoate (n-C18:0)  (periplasm)
   Genes: WP_020676649.1

122. Phospholipase A2 (phosphatidylglycerol, n-C18:0) (periplasm)
   H2O + Phosphatidylglycerol (dioctadecanoyl, n-C18:0) => 1-Acyl-sn-glycero-3-phosphoglycerol (n-C18:0) + H+ + Octadecanoate (n-C18:0)  (periplasm)
   Genes: WP_020676649.1

123. Lysophospholipase L1 (2-acylglycerophosphoglycerol, n-C18:0) (periplasm)
   1-Acyl-sn-glycero-3-phosphoglycerol (n-C18:0) + H2O => Glycerophosphoglycerol + H+ + Octadecanoate (n-C18:0)  (periplasm)
   Genes: WP_020677474.1

124. Cardiolipin synthase (periplasmic, n-C18:1)
   2 Phosphatidylglycerol (dioctadec-11-enoyl, n-C18:1) <=> Cardiolipin (tetraoctadec-11-enoyl, n-C18:1) + Glycerol  (periplasm)
   Genes: WP_020676064.1 or WP_020676188.1 or WP_026362462.1

125. Cardiolipin hydrolase (periplasm, n-C18:1)
   Cardiolipin (tetraoctadec-11-enoyl, n-C18:1) + H2O => H+ + 1,2-dioctadec-11-enoyl-sn-glycerol 3-phosphate + Phosphatidylglycerol (dioctadec-11-enoyl, n-C18:1)  (periplasm)

126. Phospholipase A2 (phosphatidate, n-C18:1) (periplasm)
   H2O + 1,2-dioctadec-11-enoyl-sn-glycerol 3-phosphate => 1-octadec-11-enoyl-sn-glycerol 3-phosphate + H+ + Octadecenoate (n-C18:1)  (periplasm)
   Genes: WP_020676649.1

127. Lysophospholipase L1 (2-acylglycerophosphotidate, n-C18:1) (periplasm)
   1-octadec-11-enoyl-sn-glycerol 3-phosphate + H2O => Glycerol 3-phosphate + H+ + Octadecenoate (n-C18:1)  (periplasm)
   Genes: WP_020677474.1

128. Phospholipase A2 (phosphatidylglycerol, n-C18:1) (periplasm)
   H2O + Phosphatidylglycerol (dioctadec-11-enoyl, n-C18:1) => 1-Acyl-sn-glycero-3-phosphoglycerol (n-C18:1) + H+ + Octadecenoate (n-C18:1)  (periplasm)
   Genes: WP_020676649.1

129. Lysophospholipase L1 (2-acylglycerophosphoglycerol, n-C18:1) (periplasm)
   1-Acyl-sn-glycero-3-phosphoglycerol (n-C18:1) + H2O => Glycerophosphoglycerol + H+ + Octadecenoate (n-C18:1)  (periplasm)
   Genes: WP_020677474.1

130. Phosphatidylglycerol phosphate phosphatase (periplasm, n-C14:0)
   H2O + Phosphatidylglycerophosphate (ditetradecanoyl, n-C14:0) => Phosphatidylglycerol (ditetradecanoyl, n-C14:0) + Phosphate  (periplasm)

131. Phosphatidylglycerol phosphate phosphatase (periplasm, n-C14:1)
   H2O + Phosphatidylglycerophosphate (ditetradec-7-enoyl, n-C14:1) => Phosphatidylglycerol (ditetradec-7-enoyl, n-C14:1) + Phosphate  (periplasm)

132. Phosphatidylglycerol phosphate phosphatase (periplasm, n-C16:0), EC 3.1.3.27
   H2O + Phosphatidylglycerophosphate (dihexadecanoyl, n-C16:0) => Phosphatidylglycerol (dihexadecanoyl, n-C16:0) + Phosphate  (periplasm)

133. Phosphatidylglycerol phosphate phosphatase (periplasm, n-C16:1), EC 3.1.3.27
   H2O + Phosphatidylglycerophosphate (dihexadec-9-enoyl, n-C16:1) => Phosphatidylglycerol (dihexadec-9-enoyl, n-C16:1) + Phosphate  (periplasm)

134. Phosphatidylglycerol phosphate phosphatase (periplasm, n-C18:0), EC 3.1.3.27
   H2O + Phosphatidylglycerophosphate (dioctadecanoyl, n-C18:0) => Phosphatidylglycerol (dioctadecanoyl, n-C18:0) + Phosphate  (periplasm)

135. Phosphatidylglycerol phosphate phosphatase (periplasm, n-C18:1), EC 3.1.3.27
   H2O + Phosphatidylglycerophosphate (dioctadec-11-enoyl, n-C18:1) => Phosphatidylglycerol (dioctadec-11-enoyl, n-C18:1) + Phosphate  (periplasm)

136. Phospholipase A2 (phosphatidylethanolamine, n-C12:0) (periplasm)
   H2O + Phosphatidylethanolamine (didodecanoyl, n-C12:0) => 1-Acyl-sn-glycero-3-phosphoethanolamine (n-C12:0) + Dodecanoate (n-C12:0) + H+  (periplasm)
   Genes: WP_020676649.1

137. Lysophospholipase L1 (2-acylglycerophosphoethanolamine, n-C12:0) (periplasm)
   1-Acyl-sn-glycero-3-phosphoethanolamine (n-C12:0) + H2O => Dodecanoate (n-C12:0) + Sn-Glycero-3-phosphoethanolamine + H+  (periplasm)
   Genes: WP_020677474.1

138. Phospholipase A2 (phosphatidylethanolamine, n-C14:0) (periplasm)
   H2O + Phosphatidylethanolamine (ditetradecanoyl, n-C14:0) => 1-Acyl-sn-glycero-3-phosphoethanolamine (n-C14:0) + H+ + Tetradecanoate (n-C14:0)  (periplasm)
   Genes: WP_020676649.1

139. Lysophospholipase L1 (2-acylglycerophosphoethanolamine, n-C14:0) (periplasm)
   1-Acyl-sn-glycero-3-phosphoethanolamine (n-C14:0) + H2O => Sn-Glycero-3-phosphoethanolamine + H+ + Tetradecanoate (n-C14:0)  (periplasm)
   Genes: WP_020677474.1

140. Phospholipase A2 (phosphatidylethanolamine, n-C14:1) (periplasm)
   H2O + Phosphatidylethanolamine (ditetradec-7-enoyl, n-C14:1) => 1-Acyl-sn-glycero-3-phosphoethanolamine (n-C14:1) + H+ + Tetradecenoate (n-C14:1)  (periplasm)
   Genes: WP_020676649.1

141. Lysophospholipase L1 (2-acylglycerophosphoethanolamine, n-C14:1) (periplasm)
   1-Acyl-sn-glycero-3-phosphoethanolamine (n-C14:1) + H2O => Sn-Glycero-3-phosphoethanolamine + H+ + Tetradecenoate (n-C14:1)  (periplasm)
   Genes: WP_020677474.1

142. Phospholipase A2 (phosphatidylethanolamine, n-C16:0) (periplasm)
   H2O + Phosphatidylethanolamine (dihexadecanoyl, n-C16:0) => 1-Acyl-sn-glycero-3-phosphoethanolamine (n-C16:0) + H+ + Hexadecanoate (n-C16:0)  (periplasm)
   Genes: WP_020676649.1

143. Lysophospholipase L1 (2-acylglycerophosphoethanolamine, n-C16:0) (periplasm)
   1-Acyl-sn-glycero-3-phosphoethanolamine (n-C16:0) + H2O => Sn-Glycero-3-phosphoethanolamine + H+ + Hexadecanoate (n-C16:0)  (periplasm)
   Genes: WP_020677474.1

144. Phospholipase A2 (phosphatidylethanolamine, n-C16:1) (periplasm)
   H2O + Phosphatidylethanolamine (dihexadec-9enoyl, n-C16:1) => 1-Acyl-sn-glycero-3-phosphoethanolamine (n-C16:1) + H+ + Hexadecenoate (n-C16:1)  (periplasm)
   Genes: WP_020676649.1

145. Lysophospholipase L1 (2-acylglycerophosphoethanolamine, n-C16:1) (periplasm)
   1-Acyl-sn-glycero-3-phosphoethanolamine (n-C16:1) + H2O => Sn-Glycero-3-phosphoethanolamine + H+ + Hexadecenoate (n-C16:1)  (periplasm)
   Genes: WP_020677474.1

146. Phospholipase A2 (phosphatidylethanolamine, n-C18:0) (periplasm)
   H2O + Phosphatidylethanolamine (dioctadecanoyl, n-C18:0) => 1-Acyl-sn-glycero-3-phosphoethanolamine (n-C18:0) + H+ + Octadecanoate (n-C18:0)  (periplasm)
   Genes: WP_020676649.1

147. Lysophospholipase L1 (2-acylglycerophosphoethanolamine, n-C18:0) (periplasm)
   1-Acyl-sn-glycero-3-phosphoethanolamine (n-C18:0) + H2O => Sn-Glycero-3-phosphoethanolamine + H+ + Octadecanoate (n-C18:0)  (periplasm)
   Genes: WP_020677474.1

148. Phospholipase A2 (phosphatidylethanolamine, n-C18:1) (periplasm)
   H2O + Phosphatidylethanolamine (dioctadec-11-enoyl, n-C18:1) => 1-Acyl-sn-glycero-3-phosphoethanolamine (n-C18:1) + H+ + Octadecenoate (n-C18:1)  (periplasm)
   Genes: WP_020676649.1

149. Lysophospholipase L1 (2-acylglycerophosphoethanolamine, n-C18:1) (periplasm)
   1-Acyl-sn-glycero-3-phosphoethanolamine (n-C18:1) + H2O => Sn-Glycero-3-phosphoethanolamine + H+ + Octadecenoate (n-C18:1)  (periplasm)
   Genes: WP_020677474.1

Genes: WP_051092407.1, WP_020674970.1, WP_020677182.1, WP_020677821.1, WP_020676757.1, WP_020674646.1, WP_020675388.1, WP_020676064.1, WP_020676188.1, WP_026362462.1, WP_020675610.1, WP_020675939.1, WP_033423242.1, WP_020678241.1, WP_020677828.1, WP_020677474.1, WP_020676649.1, WP_020676533.1, WP_020676532.1